EMBL GEMs Burkholderia ubonensis MSMB22: Purine and Pyrimidine Biosynthesis
Organism: Burkholderia ubonensis MSMB22
23 reactions and 26 genes.
The model file names no subsystems; reactions are grouped by the subsystem or pathway that their identifiers have in BiGG, VMH, KEGG or MetaCyc, so a group may be only a fragment of its pathway.

1. Adenylosuccinate synthase, EC 6.3.4.4
   L-Aspartate + GTP + IMP → N6-(1,2-Dicarboxyethyl)-AMP + GDP + 2 H+ + Phosphate  (cytosol)
   Genes: WP_045565975.1 or WP_045567715.1

2. Adenylsuccinate lyase, EC 4.3.2.2
   N6-(1,2-Dicarboxyethyl)-AMP ⇌ AMP + Fumarate  (cytosol)
   Genes: WP_045566669.1

3. Adenylosuccinate lyase, EC 4.3.2.2
   (S)-2-[5-Amino-1-(5-phospho-D-ribosyl)imidazole-4-carboxamido]succinate ⇌ 5-Amino-1-(5-Phospho-D-ribosyl)imidazole-4-carboxamide + Fumarate  (cytosol)
   Genes: WP_045566669.1

4. Phosphoribosylaminoimidazolecarboxamide formyltransferase, EC 2.1.2.3
   10-Formyltetrahydrofolate + 5-Amino-1-(5-Phospho-D-ribosyl)imidazole-4-carboxamide ⇌ 5-Formamido-1-(5-phospho-D-ribosyl)imidazole-4-carboxamide + 5,6,7,8-Tetrahydrofolate  (cytosol)
   Genes: WP_042583124.1

5. IMP cyclohydrolase, EC 3.5.4.10
   H2O + IMP ⇌ 5-Formamido-1-(5-phospho-D-ribosyl)imidazole-4-carboxamide  (cytosol)
   Genes: WP_042583124.1

6. Phosphoribosylglycinamide formyltransferase, EC 2.1.2.2
   10-Formyltetrahydrofolate + N1-(5-Phospho-D-ribosyl)glycinamide ⇌ N2-Formyl-N1-(5-phospho-D-ribosyl)glycinamide + H+ + 5,6,7,8-Tetrahydrofolate  (cytosol)
   Genes: WP_042584005.1 or WP_042586118.1

7. Phosphoribosylformylglycinamidine synthase, EC 6.3.5.3
   ATP + N2-Formyl-N1-(5-phospho-D-ribosyl)glycinamide + L-Glutamine + H2O → ADP + 2-(Formamido)-N1-(5-phospho-D-ribosyl)acetamidine + L-Glutamate + H+ + Phosphate  (cytosol)
   Genes: WP_045567662.1

8. Phosphoribosylaminoimidazole synthase, EC 6.3.3.1
   ATP + 2-(Formamido)-N1-(5-phospho-D-ribosyl)acetamidine → ADP + 5-amino-1-(5-phospho-D-ribosyl)imidazole + 2 H+ + Phosphate  (cytosol)
   Genes: WP_045566627.1

9. Aspartate carbamoyltransferase, EC 2.1.3.2
   L-Aspartate + Carbamoyl phosphate → N-Carbamoyl-L-aspartate + H+ + Phosphate  (cytosol)
   Genes: WP_010089460.1 or WP_042583288.1

10. Dihydroorotase, EC 3.5.2.3
   (S)-Dihydroorotate + H2O ⇌ N-Carbamoyl-L-aspartate + H+  (cytosol)
   Genes: WP_010089460.1 or WP_010091568.1 or WP_045566667.1

11. CTP synthase (glutamine), EC 6.3.4.2
   ATP + L-Glutamine + H2O + UTP → ADP + CTP + L-Glutamate + 2 H+ + Phosphate  (cytosol)
   Genes: WP_045567507.1

12. Dihydoorotic acid dehydrogenase (quinone8)
   (S)-Dihydroorotate + Ubiquinone-8 → Orotate + Ubiquinol-8  (cytosol)
   Genes: WP_042583937.1

13. Orotate phosphoribosyltransferase, EC 2.4.2.10
   Orotidine 5'-phosphate + Diphosphate ⇌ Orotate + 5-Phospho-alpha-D-ribose 1-diphosphate  (cytosol)
   Genes: WP_042586822.1

14. Glutamine phosphoribosyldiphosphate amidotransferase, EC 2.4.2.14
   L-Glutamine + H2O + 5-Phospho-alpha-D-ribose 1-diphosphate → L-Glutamate + Diphosphate + 5-Phospho-beta-D-ribosylamine  (cytosol)
   Genes: WP_010089196.1

15. Phosphoribosylglycinamide synthase, EC 6.3.4.13
   ATP + Glycine + 5-Phospho-beta-D-ribosylamine ⇌ ADP + N1-(5-Phospho-D-ribosyl)glycinamide + H+ + Phosphate  (cytosol)
   Genes: WP_045567400.1

16. GAR transformylase-T, EC 2.1.2.-
   ATP + Formate + N1-(5-Phospho-D-ribosyl)glycinamide → ADP + N2-Formyl-N1-(5-phospho-D-ribosyl)glycinamide + H+ + Phosphate  (cytosol)
   Genes: WP_045567389.1

17. Dihydroorotic acid (menaquinone-8)
   (S)-Dihydroorotate + Menaquinone 8 → Menaquinol 8 + Orotate  (cytosol)
   Genes: WP_042583937.1

18. Dihydoorotic acid dehydrogenase  irreversible, EC 1.3.99.11
   (S)-Dihydroorotate + O2 → Hydrogen peroxide + Orotate  (cytosol)
   Genes: WP_042583937.1

19. IMP dehydrogenase, EC 1.1.1.205
   H2O + IMP + Nicotinamide adenine dinucleotide → H+ + Nicotinamide adenine dinucleotide - reduced + Xanthosine 5'-phosphate  (cytosol)
   Genes: WP_042584278.1 or WP_042586901.1 or WP_042587579.1 or WP_042588236.1

20. GMP synthase, EC 6.3.5.2
   ATP + Ammonium + Xanthosine 5'-phosphate → AMP + GMP + 2 H+ + Diphosphate  (cytosol)
   Genes: WP_045567896.1

21. GMP synthase, EC 6.3.5.2
   ATP + L-Glutamine + H2O + Xanthosine 5'-phosphate → AMP + L-Glutamate + GMP + 2 H+ + Diphosphate  (cytosol)
   Genes: WP_045567626.1 or WP_045567896.1

22. Orotidine-5'-phosphate decarboxylase, EC 4.1.1.23
   H+ + Orotidine 5'-phosphate → CO2 + UMP  (cytosol)
   Genes: WP_010091310.1

23. Phosphoribosylaminoimidazolesuccinocarboxamide synthase, EC 6.3.2.6
   5-amino-1-(5-phospho-D-ribosyl)imidazole-4-carboxylate + L-Aspartate + ATP → (S)-2-[5-Amino-1-(5-phospho-D-ribosyl)imidazole-4-carboxamido]succinate + ADP + H+ + Phosphate  (cytosol)
   Genes: WP_010090810.1

Genes: WP_045566669.1, WP_045565975.1, WP_045567715.1, WP_042583124.1, WP_010089460.1, WP_042583288.1, WP_045567507.1, WP_042583937.1, WP_010091568.1, WP_045566667.1, WP_042584005.1, WP_042586118.1, WP_045567389.1, WP_010089196.1, WP_045567896.1, WP_045567626.1, WP_042584278.1, WP_042586901.1, WP_042587579.1, WP_042588236.1, WP_010091310.1, WP_042586822.1, WP_045567400.1, WP_045566627.1, WP_010090810.1, WP_045567662.1